Sec pathway in Breznakiella homolactica RmG30

Genome GCF_016616095.2 (Spirochaetota); 7 of 9 orthologous groups present.

- SecA, Preprotein translocase subunit SecA (COG0653): JFL75_RS03770 (WP_215625364.1, 919 aa)
- SecE, Preprotein translocase subunit SecE (COG0690): JFL75_RS10545 (WP_215626644.1, 59 aa)
- SecG, Protein translocase subunit SecG (COG1314): JFL75_RS20545 (WP_215628531.1, 119 aa)
- SecY, Preprotein translocase subunit SecY (COG0201): JFL75_RS17475 (WP_215627958.1, 443 aa)
- Srp, Signal recognition particle GTPase Srp/Ffh (COG0541): JFL75_RS16125 (WP_215627704.1, 450 aa)
- FtsY, Signal recognition particle GTPase FtsY (COG0552): JFL75_RS04995 (WP_215625591.1, 294 aa)
- YidC, Membrane protein insertase Oxa1/YidC/SpoIIIJ (COG0706): JFL75_RS12985 (WP_215627099.1, 895 aa), JFL75_RS12990 (WP_215627100.1, 892 aa), JFL75_RS15545 (WP_215627594.1, 597 aa)
Not found in this genome: SecB (COG1952), Oxa1 (COG1422)
